Gut microbiome atlas model msp_0094: Reactions with no subsystem (part 3 of 3)
Organism: unclassified Roseburia (metagenomic species pangenome msp_0094)
478 reactions.

- H2O + GM3 -> Neu5Ac + LacCer in the cytosol. rxn06394 (EC 3.2.1.18), no gene assigned.
- Base Q + tRNA guanine -> H+ + Guanine + tRNA queuine in the cytosol. tRNA-guanine:queuine tRNA-ribosyltransferase (EC 2.4.2.29), no gene assigned.
- UDP-glucose + (Glycerophosphate)n <-> UDP + alpha-D-Glucosylpoly(glycerol phosphate) in the cytosol. UDPglucose:poly(glycerol-phosphate) alpha-D-glucosyltransferase (EC 2.4.1.52), no gene assigned.
- H2O + S-(2-Hydroxyacyl)glutathione -> GSH + 2-Hydroxy carboxylate in the cytosol. S-(2-Hydroxyacyl)glutathione hydrolase (EC 3.1.2.6), no gene assigned.
- 2 GSH + 2 H+ + Arsenate <-> H2O + Oxidized glutathione + Arsenite in the cytosol. arsenate reductase (EC 1.20.4.1), no gene assigned.
- H+ + Lipoamide + 3MOP -> CO2 + S-(2-Methylbutanoyl)-dihydrolipoamide-E in the cytosol. (S)-3-Methyl-2-oxopentanoate:[dihydrolipoyllysine-residue (EC 1.2.4.4), no gene assigned.
- H2O + N-Substituted aminoacyl-tRNA -> H+ + tRNA + N-Substituted amino acid in the cytosol. Aminoacyl-tRNA aminoacylhydrolase (EC 3.1.1.29), no gene assigned.
- H2O + DGDG -> Galactose + MGDG in the cytosol. Digalactosyl-diacylglycerol galactohydrolase (EC 3.2.1.22), no gene assigned.
- H2O + GD1a -> Neu5Ac + GM1 in the cytosol. rxn06760 (EC 3.2.1.18), no gene assigned.
- H2O + GM1 -> Galactose + GM2 in the cytosol. D-Galactosyl-N-acetyl-D-galactosaminyl-(N-acetylneuraminyl)-D- (EC 3.2.1.23), no gene assigned.
- H2O + GM2 -> Neu5Ac + GA2 in the cytosol. rxn06752 (EC 3.2.1.18), no gene assigned.
- H2O + Cyanoglycoside -> D-Glucose + Cyanohydrin in the cytosol. Cyanoglycoside glucohydrolase (EC 3.2.1.21), no gene assigned.
- cis-3-Chloro-2-propene-1-ol -> 2 H+ + cis-3-Chloroallyl aldehyde in the cytosol. rxn06889 (EC 1.1.1.1), no gene assigned.
- H2O + Formyl-L-methionyl peptide <-> Formate + H+ + Methionyl peptide in the cytosol. Formyl-L-methionyl peptide amidohydrolase (EC 3.5.1.88), no gene assigned.
- 2 H+ + O2- + Reduced rubredoxin <-> H2O2 + Oxidized rubredoxin in the cytosol. rubredoxin:superoxide oxidoreductase (EC 1.15.1.2), no gene assigned.
- H2O + Amide -> NH3 + Carboxylic acid in the cytosol. rxn07056 (EC 3.5.1.1, 3.5.1.2, 3.5.1.3, 3.5.1.4, 3.5.1.5, 3.5.1.6, 3.5.1.12, 3.5.1.19, 3.5.1.20, 3.5.1.29, 3.5.1.30, 3.5.1.35, 3.5.1.38, 3.5.1.42, 3.5.1.43, 3.5.1.44), no gene assigned.
- NH3 + Amide -> H2O + H+ + Amidines in the cytosol. rxn07059 (EC 3.5.3.5, 3.5.3.6, 3.5.3.9, 3.5.3.12, 3.5.3.13), no gene assigned.
- NADH + H+ + Chinone -> NAD + Quinol in the cytosol. NADH:quinone oxidoreductase (EC 1.6.5.2), no gene assigned.
- 2 GTP <-> 2 PPi + cdiGMP in the cytosol. rxn07846 (EC 4.6.1.-), no gene assigned.
- H2O + cdiGMP <-> 5'-Phosphoguanylyl(3'->5')guanosine in the cytosol. cyclic bis(3->5')diguanylate 3-guanylylhydrolase (EC 3.1.4.52), no gene assigned.
- NADPH + H+ + 3-oxo-cis-dodec-5-enoyl-[acyl-carrier protein] -> NADP + (R)-3-hydroxy-cis-dodec-5-enoyl-[acyl-carrier protein] in the cytosol. 3-oxoacyl-[acyl-carrier-protein] reductase (n-C12:1) (EC 1.1.1.100), no gene assigned.
- NADPH + H+ + 3-oxo-cis-myristol-7-eoyl-[acyl-carrier protein] -> NADP + (R)-3-hydroxy-cis-myristol-7-eoyl-[acyl-carrier protein] in the cytosol. 3-oxoacyl-[acyl-carrier-protein] reductase (n-C14:1) (EC 1.1.1.100), no gene assigned.
- NADPH + H+ + 3-oxo-cis-palm-9-eoyl-[acyl-carrier protein] -> NADP + (R)-3-hydroxy-cis-palm-9-eoyl-[acyl-carrier protein] in the cytosol. 3-oxoacyl-[acyl-carrier-protein] reductase (n-C16:1) (EC 1.1.1.100), no gene assigned.
- NADPH + H+ + 3-Oxooctadecanoyl-[acyl-carrier protein] -> NADP + R-3-Hydroxyoctadecanoyl-acyl-carrierprotein- in the cytosol. 3-oxoacyl-[acyl-carrier-protein] reductase (n-C18:0) (EC 1.1.1.100), no gene assigned.
- NADPH + H+ + 3-oxo-cis-vacc-11-enoyl-[acyl-carrier protein] -> NADP + (R)-3-hydroxy-cis-vacc-11-enoyl-[acyl-carrier protein] in the cytosol. 3-oxoacyl-[acyl-carrier-protein] reductase (n-C18:1) (EC 1.1.1.100), no gene assigned.
- NADPH + H+ + Acetoacetyl-ACP -> NADP + (R)-3-Hydroxyacyl-[acyl-carrier protein] in the cytosol. 3-oxoacyl-[acyl-carrier-protein] reductase (n-C4:0) (EC 1.1.1.100), no gene assigned.
- S-Adenosyl-L-methionine + S + Dethiobiotin -> L-Methionine + H+ + BIOT + 5'-Deoxyadenosine in the cytosol. Biotin synthase (EC 2.8.1.6), no gene assigned.
- NADH + H+ + trans-3-cis-5-dodecenoyl-[acyl-carrier protein] -> NAD + cis-dodec-5-enoyl-[acyl-carrier protein] in the cytosol. enoyl-[acyl-carrier-protein] reductase (NADH) (n-C12:1) (EC 1.3.1.9), no gene assigned.
- NADH + H+ + trans-3-cis-7-myristoleoyl-[acyl-carrier protein] -> NAD + Tetradecenoyl-ACP in the cytosol. enoyl-[acyl-carrier-protein] reductase (NADH) (n-C14:1) (EC 1.3.1.9), no gene assigned.
- H2O + Tetradecenoyl-ACP -> H+ + ACP + tetradecenoate in the cytosol. fatty-acyl-ACP hydrolase (EC 3.1.2.14), no gene assigned.
- NADH + H+ + trans-3-cis-9-palmitoleoyl-[acyl-carrier protein] -> NAD + Hexadecenoyl-ACP in the cytosol. enoyl-[acyl-carrier-protein] reductase (NADH) (n-C16:1) (EC 1.3.1.9), no gene assigned.
- H2O + Hexadecenoyl-ACP -> H+ + ACP + hexadecenoate in the cytosol. fatty-acyl-ACP hydrolase (EC 3.1.2.14), no gene assigned.
- NADH + H+ + trans-octadec-2-enoyl-[acyl-carrier protein] -> NAD + Octadecanoyl-ACP in the cytosol. enoyl-[acyl-carrier-protein] reductase (NADH) (n-C18:0) (EC 1.3.1.9), no gene assigned.
- NADH + H+ + trans-3-cis-11-vacceoyl-[acyl-carrier protein] -> NAD + Octadecenoyl-ACP in the cytosol. enoyl-[acyl-carrier-protein] reductase (NADH) (n-C18:1) (EC 1.3.1.9), no gene assigned.
- H2O + Octadecenoyl-ACP -> H+ + ACP + octadecenoate in the cytosol. fatty-acyl-ACP hydrolase (EC 3.1.2.14), no gene assigned.
- H2O + (2E)-Octadecenoyl-CoA -> (S)-3-Hydroxyoctadecanoyl-CoA in the cytosol. 3-hydroxyacyl-CoA dehydratase (3-hydroxyoctadecanoyl-CoA) (EC 4.2.1.17), no gene assigned.
- ATP + CoA + H+ + Decanoate -> PPi + AMP + Decanoyl-CoA in the cytosol. fatty-acid-CoA ligase (decanoate transport via vectoral Co-A coupling) (EC 6.2.1.3), no gene assigned.
- ATP + CoA + H+ + Hexanoate -> PPi + AMP + Hexanoyl-CoA in the cytosol. fatty-acid-CoA ligase (hexanoate transport via vectoral Co-A coupling) (EC 6.2.1.3), no gene assigned.
- ATP + CoA + H+ + octanoate -> PPi + AMP + Octanoyl-CoA in the cytosol. fatty-acid-CoA ligase (octanoate transport via vectoral Co-A coupling) (EC 6.2.1.3), no gene assigned.
- H2O + Glycerophosphoserine -> L-Serine + Glycerol-3-phosphate in the cytosol. Glycerophosphodiester phosphodiesterase (Glycerophosphoserine) (EC 3.1.4.46), no gene assigned.
- ATP + L-Serine + 2,3-Dihydroxybenzoate -> ADP + Phosphate + H+ + 2,3-Dihydroxy-N-benzoyl-L-serine in the cytosol. 2,3-Dihydroxybenzoate:L-serine ligase (EC 6.3.2.14), no gene assigned.
- ATP + L-Serine + 2,3-Dihydroxybenzoate -> PPi + AMP + 2,3-Dihydroxy-N-benzoyl-L-serine in the cytosol. 2,3-Dihydroxybenzoate:L-serine ligase (EC 6.3.2.14), no gene assigned.
- H2O + 1-Acyl-sn-glycero-3-phosphoethanolamine dodecanoyl -> H+ + Glycerophosphoethanolamine + ddca in the cytosol. Lysophospholipase L1 (2-acylglycerophosphoethanolamine, n-C12:0) (periplasm) (EC 3.1.1.5), no gene assigned.
- H2O + 1-Acyl-sn-glycero-3-phosphoethanolamine tetradecanoyl -> H+ + Glycerophosphoethanolamine + Myristic acid in the cytosol. Lysophospholipase L1 (2-acylglycerophosphoethanolamine, n-C14:0) (periplasm) (EC 3.1.1.5), no gene assigned.
- H2O + 1-Acyl-sn-glycero-3-phosphoethanolamine tetradec-7-enoyl -> H+ + Glycerophosphoethanolamine + tetradecenoate in the cytosol. Lysophospholipase L1 (2-acylglycerophosphoethanolamine, n-C14:1) (periplasm) (EC 3.1.1.5), no gene assigned.
- H2O + 1-Acyl-sn-glycero-3-phosphoethanolamine hexadecanoyl -> H+ + Palmitate + Glycerophosphoethanolamine in the cytosol. Lysophospholipase L1 (2-acylglycerophosphoethanolamine, n-C16:0) (periplasm) (EC 3.1.1.5), no gene assigned.
- H2O + 1-Acyl-sn-glycero-3-phosphoethanolamine hexadec-9-enoyl -> H+ + Glycerophosphoethanolamine + hexadecenoate in the cytosol. Lysophospholipase L1 (2-acylglycerophosphoethanolamine, n-C16:1) (periplasm) (EC 3.1.1.5), no gene assigned.
- H2O + H+ + L-2-Lysophosphatidylethanolamine -> Glycerophosphoethanolamine + ocdca in the cytosol. Lysophospholipase L1 (2-acylglycerophosphoethanolamine, n-C18:0) (periplasm) (EC 3.1.1.5), no gene assigned.
- H2O + L-2-Lysophosphatidylethanolamine -> H+ + Glycerophosphoethanolamine + octadecenoate in the cytosol. Lysophospholipase L1 (2-acylglycerophosphoethanolamine, n-C18:1) (periplasm) (EC 3.1.1.5), no gene assigned.
- H2O + 1-Acyl-sn-glycero-3-phosphoglycerol dodecanoyl -> H+ + ddca + Glycerophosphoglycerol in the cytosol. Lysophospholipase L1 (2-acylglycerophosphoglycerol, n-C12:0) (periplasm) (EC 3.1.1.5), no gene assigned.
- H2O + Glycerophosphoglycerol -> Glycerol-3-phosphate + Glycerol in the cytosol. Glycerophosphodiester phosphodiesterase (Glycerophosphoglycerol) (EC 3.1.4.46), no gene assigned.
- H2O + 1-Acyl-sn-glycero-3-phosphoglycerol tetradecanoyl -> H+ + Glycerophosphoglycerol + Myristic acid in the cytosol. Lysophospholipase L1 (2-acylglycerophosphoglycerol, n-C14:0) (periplasm) (EC 3.1.1.5), no gene assigned.
- H2O + 1-Acyl-sn-glycero-3-phosphoglycerol tetradec-7-enoyl -> H+ + Glycerophosphoglycerol + tetradecenoate in the cytosol. Lysophospholipase L1 (2-acylglycerophosphoglycerol, n-C14:1) (periplasm) (EC 3.1.1.5), no gene assigned.
- H2O + 1-Acyl-sn-glycero-3-phosphoglycerol hexadecanoyl -> H+ + Palmitate + Glycerophosphoglycerol in the cytosol. Lysophospholipase L1 (2-acylglycerophosphoglycerol, n-C16:0) (periplasm) (EC 3.1.1.5), no gene assigned.
- H2O + 1-Acyl-sn-glycero-3-phosphoglycerol hexadec-9-enoyl -> H+ + Glycerophosphoglycerol + hexadecenoate in the cytosol. Lysophospholipase L1 (2-acylglycerophosphoglycerol, n-C16:1) (periplasm) (EC 3.1.1.5), no gene assigned.
- H2O + 1-Acyl-sn-glycero-3-phosphoglycerol octadecanoyl -> H+ + ocdca + Glycerophosphoglycerol in the cytosol. Lysophospholipase L1 (2-acylglycerophosphoglycerol, n-C18:0) (periplasm) (EC 3.1.1.5), no gene assigned.
- H2O + 1-Acyl-sn-glycero-3-phosphoglycerol octadec-11-enoyl -> H+ + Glycerophosphoglycerol + octadecenoate in the cytosol. Lysophospholipase L1 (2-acylglycerophosphoglycerol, n-C18:1) (periplasm) (EC 3.1.1.5), no gene assigned.
- H2O + 2-dodecanoyl-sn-glycerol 3-phosphate -> H+ + Glycerol-3-phosphate + ddca in the cytosol. Lysophospholipase L2 (2-acylglycerophosphotidate, n-C12:0) (EC 3.1.1.5), no gene assigned.
- H2O + 2-tetradecanoyl-sn-glycerol 3-phosphate -> H+ + Glycerol-3-phosphate + Myristic acid in the cytosol. Lysophospholipase L2 (2-acylglycerophosphotidate, n-C14:0) (EC 3.1.1.5), no gene assigned.
- H2O + 2-tetradec-7-enoyl-sn-glycerol 3-phosphate -> H+ + Glycerol-3-phosphate + tetradecenoate in the cytosol. Lysophospholipase L2 (2-acylglycerophosphotidate, n-C14:1) (EC 3.1.1.5), no gene assigned.
- H2O + 2-hexadecanoyl-sn-glycerol 3-phosphate -> H+ + Glycerol-3-phosphate + Palmitate in the cytosol. Lysophospholipase L2 (2-acylglycerophosphotidate, n-C16:0) (EC 3.1.1.5), no gene assigned.
- H2O + 2-hexadec-9-enoyl-sn-glycerol 3-phosphate -> H+ + Glycerol-3-phosphate + hexadecenoate in the cytosol. Lysophospholipase L2 (2-acylglycerophosphotidate, n-C16:1) (EC 3.1.1.5), no gene assigned.
- H2O + 2-octadecanoyl-sn-glycerol 3-phosphate -> H+ + Glycerol-3-phosphate + ocdca in the cytosol. Lysophospholipase L2 (2-acylglycerophosphotidate, n-C18:0) (EC 3.1.1.5), no gene assigned.
- H2O + 2-octadec-11-enoyl-sn-glycerol 3-phosphate -> H+ + Glycerol-3-phosphate + octadecenoate in the cytosol. Lysophospholipase L2 (2-acylglycerophosphotidate, n-C18:1) (EC 3.1.1.5), no gene assigned.
- H2O + 2-Acyl-sn-glycero-3-phosphoethanolamine dodecanoyl -> H+ + Glycerophosphoethanolamine + ddca in the cytosol. Lysophospholipase L2 (2-acylglycerophosphoethanolamine, n-C12:0) (EC 3.1.1.5), no gene assigned.
- H2O + 2-Acyl-sn-glycero-3-phosphoethanolamine tetradecanoyl -> H+ + Glycerophosphoethanolamine + Myristic acid in the cytosol. Lysophospholipase L2 (2-acylglycerophosphoethanolamine, n-C14:0) (EC 3.1.1.5), no gene assigned.
- H2O + 2-Acyl-sn-glycero-3-phosphoethanolamine tetradec-7-enoyl -> H+ + Glycerophosphoethanolamine + tetradecenoate in the cytosol. Lysophospholipase L2 (2-acylglycerophosphoethanolamine, n-C14:1) (EC 3.1.1.5), no gene assigned.
- H2O + 2-Acyl-sn-glycero-3-phosphoethanolamine (n-C16:0) -> H+ + Palmitate + Glycerophosphoethanolamine in the cytosol. Lysophospholipase L2 (2-acylglycerophosphoethanolamine, n-C16:0) (EC 3.1.1.5), no gene assigned.
- H2O + 2-Acyl-sn-glycero-3-phosphoethanolamine hexadec-9-enoyl -> H+ + Glycerophosphoethanolamine + hexadecenoate in the cytosol. Lysophospholipase L2 (2-acylglycerophosphoethanolamine, n-C16:1) (EC 3.1.1.5), no gene assigned.
- H2O + 2-Acyl-sn-glycero-3-phosphoethanolamine (n-C18:0) -> H+ + Glycerophosphoethanolamine + ocdca in the cytosol. Lysophospholipase L2 (2-acylglycerophosphoethanolamine, n-C18:0) (EC 3.1.1.5), no gene assigned.
- H2O + 2-Acyl-sn-glycero-3-phosphoethanolamine octadec-11-enoyl -> H+ + Glycerophosphoethanolamine + octadecenoate in the cytosol. Lysophospholipase L2 (2-acylglycerophosphoethanolamine, n-C18:1) (EC 3.1.1.5), no gene assigned.
- H2O + 2-Acyl-sn-glycero-3-phosphoglycerol dodecanoyl -> H+ + ddca + Glycerophosphoglycerol in the cytosol. Lysophospholipase L2 (2-acylglycerophosphoglycerol, n-C12:0) (EC 3.1.1.5), no gene assigned.
- H2O + 2-Acyl-sn-glycero-3-phosphoglycerol tetradecanoyl -> H+ + Glycerophosphoglycerol + Myristic acid in the cytosol. Lysophospholipase L2 (2-acylglycerophosphoglycerol, n-C14:0) (EC 3.1.1.5), no gene assigned.
- H2O + 2-Acyl-sn-glycero-3-phosphoglycerol tetradec-7-enoyl -> H+ + Glycerophosphoglycerol + tetradecenoate in the cytosol. Lysophospholipase L2 (2-acylglycerophosphoglycerol, n-C14:1) (EC 3.1.1.5), no gene assigned.
- H2O + 2-Acyl-sn-glycero-3-phosphoglycerol hexadecanoyl -> H+ + Palmitate + Glycerophosphoglycerol in the cytosol. Lysophospholipase L2 (2-acylglycerophosphoglycerol, n-C16:0) (EC 3.1.1.5), no gene assigned.
- H2O + 2-Acyl-sn-glycero-3-phosphoglycerol hexadec-9-enoyl -> H+ + Glycerophosphoglycerol + hexadecenoate in the cytosol. Lysophospholipase L2 (2-acylglycerophosphoglycerol, n-C16:1) (EC 3.1.1.5), no gene assigned.
- H2O + 2-Acyl-sn-glycero-3-phosphoglycerol octadecanoyl -> H+ + ocdca + Glycerophosphoglycerol in the cytosol. Lysophospholipase L2 (2-acylglycerophosphoglycerol, n-C18:0) (EC 3.1.1.5), no gene assigned.
- H2O + 2-Acyl-sn-glycero-3-phosphoglycerol octadec-11-enoyl -> H+ + Glycerophosphoglycerol + octadecenoate in the cytosol. Lysophospholipase L2 (2-acylglycerophosphoglycerol, n-C18:1) (EC 3.1.1.5), no gene assigned.
- ATP + L-Lysine + H+ + tRNA(Lys) -> PPi + AMP + L-Lysine-tRNA (Lys) in the cytosol. Lysyl-tRNA synthetase (EC 6.1.1.6), no gene assigned.
- H2O + two disacharide linked murein units, pentapeptide crosslinked tetrapeptide (A2pm->D-ala) (middle of chain) <-> Ala-Ala + two disacharide linked murein units, tripeptide crosslinked tetrapeptide (A2pm->D-ala) (middle of chain) in the cytosol. murein L,D-carboxypeptidase (murein5px4p) (periplasm) (EC 3.4.17.13), no gene assigned.
- H2O + two linked disacharide pentapeptide murein units (uncrosslinked, middle of chain) <-> Ala-Ala + two linked disacharide pentapeptide and tripeptide murein units (uncrosslinked, middle of chain) in the cytosol. murein L,D-carboxypeptidase (murein5p5p) (periplasm) (EC 3.4.17.13), no gene assigned.
- H2O + two disacharide linked murein units, pentapeptide corsslinked tripeptide (A2pm->A2pm) (middle of chain) <-> Ala-Ala + two disacharide linked murein units, tripeptide crosslinked tripeptide (A2pm->A2pm) (middle of chain) in the cytosol. murein L,D-carboxypeptidase (murein5px3p) (periplasm) (EC 3.4.17.13), no gene assigned.
- H2O + dIMP -> Phosphate + H+ + Deoxyinosine in the cytosol. 5'-nucleotidase (dIMP) (EC 3.1.3.5), no gene assigned.
- H2O + GTP -> H+ + Guanosine + Triphosphate in the cytosol. Nucleoside triphosphate tripolyhydrolase (EC 3.1.5.1), no gene assigned.
- 3-phosphoadenylylsulfate + glutaredoxin (reduced) -> Adenosine 3-5-bisphosphate + Sulfite + glutaredoxin (oxidized) in the cytosol. phosphoadenylyl-sulfate reductase (glutaredoxin) (EC 1.8.4.8), no gene assigned.
- H2O + Adenosine 3-5-bisphosphate -> Phosphate + AMP + H+ in the cytosol. Adenosine 3',5'-bisphosphate 3'(2')-phosphohydrolase (EC 3.1.3.7), no gene assigned.
- ATP + Phosphate + H+ <-> ADP + PPi in the cytosol. polyphosphate kinase (EC 2.7.4.1), no gene assigned.
- H2O + UDP-N-acetylglucosamine -> UMP + N-Acetyl-D-glucosamine1-phosphate in the cytosol. UDP-N-acetyl-D-glucosamine pyrophosphohydrolase (periplasm) (EC 3.6.1.45), no gene assigned.
- H2O + N-Acetyl-D-glucosamine1-phosphate -> Phosphate + H+ + N-Acetyl-D-glucosamine in the cytosol. N-acetyl-D-glucosamine 1-phosphatase (periplasm) (EC 3.1.3.10), no gene assigned.
- H2O + UDP-galactose -> UMP + D-Galactose 1-phosphate in the cytosol. UDPgalactose pyrophosphohydrolase (EC 3.6.1.45), no gene assigned.
- H2O + UDPglucuronate -> UMP + D-Glucuronate 1-phosphate in the cytosol. UDP-D-glucuronate pyrophosphohydrolase (periplasm) (EC 3.6.1.45), no gene assigned.
- Amylose <-> Glycogen in the cytosol. 1,4-alpha-glucan branching enzyme (EC 2.4.1.18), no gene assigned.
- Phosphate + H+ + Glycogen <-> Glucose-1-phosphate + glycogen(n-1) in the cytosol. cpd00155 phosphorylase (EC 2.4.1.1), no gene assigned.
- Phosphate + H+ + branching glycogen <-> Glucose-1-phosphate + glycogen(n-1)branch in the cytosol. glycogen phosphorylase (EC 2.4.1.1), no gene assigned.
- ADPglucose + glycogen(n-1) <-> ADP + Glycogen in the cytosol. glycogen synthase (ADPGlc) (EC 2.4.1.21), no gene assigned.
- Glycogen <-> branching glycogen in the cytosol. 1,4-alpha-glucan branching enzyme (glycogen -> bglycogen) (EC 2.4.1.18), no gene assigned.
- UDP-glucose + glycogen(n-1) <-> UDP + Glycogen in the cytosol. glycogen synthase (UDPGlc) (EC 2.4.1.11), no gene assigned.
- NADH + L-Glutamyl 5-phosphate <-> NAD + Phosphate + L-Glutamate5-semialdehyde in the cytosol. glutamate-5-semialdehyde dehydrogenase (EC 1.2.1.41), no gene assigned.
- ATP + CoA + H+ + hexacosanoate -> PPi + AMP + Hexacosanoyl-CoA in the cytosol. fatty-acid--CoA ligase (n-C26:0), peroxisomal (EC 6.2.1.3), no gene assigned.
- ATP + CoA + H+ + tetracosanoate -> PPi + AMP + Lignoceroyl-CoA in the cytosol. fatty-acid--CoA ligase (n-C24:0), peroxisomal (EC 6.2.1.3), no gene assigned.
- H2O + Octadecynoyl-ACP -> H+ + ACP + octadecynoate in the cytosol. fatty-acyl-ACP hydrolase (EC 3.1.2.14), no gene assigned.
- ATP + CoA + H+ + octadecynoate -> PPi + AMP + Octadecynoyl-CoA in the cytosol. fatty-acid--CoA ligase (octadecynoate) (EC 6.2.1.3), no gene assigned.
- H2O + trans-Hexacos-2-enoyl-CoA <-> (S)-3-Hydroxyhexacosyl-CoA in the cytosol. 3-hydroxyacyl-CoA dehydratase (3-hydroxyhexacosyl-CoA), peroxisomal (EC 4.2.1.17), no gene assigned.
- S + Dethiobiotin -> 2 H+ + BIOT in the cytosol. biotin synthase (EC 2.8.1.6), no gene assigned.
- AIR -> Phosphate + Glycolaldehyde + Toxopyrimidine in the cytosol. 4-amino-5-hydroxymethyl-2-methylpyrimidine synthetase, no gene assigned.
- S-Adenosyl-L-methionine + Cytosine -> S-Adenosyl-homocysteine + H+ + 5-Methylcytosine in the cytosol. cytosine 5-methyltransferase (EC 2.1.1.37), no gene assigned.
- 2,3-Dihydroxy-3-methylvalerate -> H2O + (R)-2-Oxo-3-methylpentanoate in the cytosol. dihydroxy-acid dehydratase (2,3-dihydroxy-3-methylpentanoate) (EC 4.2.1.9), no gene assigned.
- Starch <-> Dextrin in the cytosol. alpha-amylase (EC 3.2.1.1), no gene assigned.
- 2 H2O + Arabinan <-> 3 L-Arabinose in the cytosol. alpha-N-arabinofuranosidase (EC 3.2.1.55), no gene assigned.
- H2O + 1,4-beta-D-Xylan <-> Xylose in the cytosol. xylan 1,4-beta-xylosidase (EC 3.2.1.37), no gene assigned.
- ATP + CoA + Fatty acid (Iso-C16:1) -> PPi + AMP + Iso-C16:1 CoA in the cytosol. fatty-acid--CoA ligase (Iso-C16:1) (EC 6.2.1.3), no gene assigned.
- ATP + CoA + Fatty acid (Anteiso-C17:1) -> PPi + AMP + Anteiso-C17:1 CoA in the cytosol. fatty-acid--CoA ligase (anteiso-C17:1) (EC 6.2.1.3), no gene assigned.
- ATP + CoA + Fatty acid (Iso-C17:1) -> PPi + AMP + Iso-C17:1 CoA in the cytosol. fatty-acid--CoA ligase (Iso-C17:1) (EC 6.2.1.3), no gene assigned.
- H2O + CMP + H+ -> NH3 + UMP in the cytosol. dCMP deaminase (CMP) (EC 3.5.4.12), no gene assigned.
- NAD + GTP -> NADP + GDP in the cytosol. NAD kinase (GTP) (EC 2.7.1.23), no gene assigned.
- NAD + dGTP -> NADP + dGDP in the cytosol. NAD kinase (dGTP) (EC 2.7.1.23), no gene assigned.
- NAD + TTP -> NADP + dTDP in the cytosol. NAD kinase (dTTP) (EC 2.7.1.23), no gene assigned.
- H2O + Phosphatidylglycerophosphate -> Phosphate + H+ + Phospatidylglycerol (Ecoli) in the cytosol. Phosphatidylglycerol phosphate phosphatase (Ecoli) (EC 3.1.3.27), no gene assigned.
- 45 CDPglycerol + N-Acetyl-beta-D-mannosaminyl-1,4-N-acetyl-D- glucosaminyldiphosphoundecaprenol -> 45 CMP + Prenol-45n teichoic acid in the cytosol. CDP-glycerol:poly(glycerophosphate) glycerophosphotransferase (EC 2.7.8.12), no gene assigned.
- 45 UDP-glucose + Prenol-45n teichoic acid -> 45 UDP + Prenol-45n teichoic acid-glucose substituted in the cytosol. Poly(glycerol-phosphate) alpha-glucosyltransferase (EC 2.4.1.52), no gene assigned.
- Prenol-45n teichoic acid + Peptidoglycan polymer (n-1 subunits) -> Undecaprenylphosphate + glycerol teichoic acid (n=45), linked, unsubstituted in the cytosol. Teichoic acid (unsubstituted) export (EC 3.6.3.40), no gene assigned.
- Prenol-45n teichoic acid-alanine substituted + Peptidoglycan polymer (n-1 subunits) -> Undecaprenylphosphate + glycerol teichoic acid (n=45), linked, D-ala substituted in the cytosol. Teichoic acid (D-alanine substituted) export (EC 3.6.3.40), no gene assigned.
- 24 CDPglycerol + Diglucosyl-1,2 dipalmitoylglycerol -> 24 CMP + Palmitoyllipoteichoic acid (n=24), linked, unsubstituted in the cytosol. palmitoyl-lipoteichoic acid synthesis (n=24), linked, unsubstituted (EC 2.7.8.12), no gene assigned.
- 24 UDP-glucose + Palmitoyllipoteichoic acid (n=24), linked, unsubstituted -> 24 UDP + Palmitoyllipoteichoic acid (n=24), linked, glucose substituted in the cytosol. palmitoyl-lipoteichoic acid synthesis (n=24), linked, glucose substituted (EC 2.4.1.52), no gene assigned.
- 24 CDPglycerol + Diglucosyl-1,2 dimyristoylglycerol -> 24 CMP + Myristoyllipoteichoic acid (n=24), linked, unsubstituted in the cytosol. myristoyl-lipoteichoic acid synthesis (n=24), linked, unsubstituted (EC 2.7.8.12), no gene assigned.
- 24 UDP-glucose + Myristoyllipoteichoic acid (n=24), linked, unsubstituted -> 24 UDP + Myristoyllipoteichoic acid (n=24), linked, glucose substituted in the cytosol. myristoyl-lipoteichoic acid synthesis (n=24), linked, glucose substituted (EC 2.4.1.52), no gene assigned.
- 24 CDPglycerol + Diglucosyl-1,2 distearoylglycerol -> 24 CMP + Stearoyllipoteichoic acid (n=24), linked, unsubstituted in the cytosol. stearoyl-lipoteichoic acid synthesis (n=24), linked, unsubstituted (EC 2.7.8.12), no gene assigned.
- 24 UDP-glucose + Stearoyllipoteichoic acid (n=24), linked, unsubstituted -> 24 UDP + Stearoyllipoteichoic acid (n=24), linked, glucose substituted in the cytosol. stearoyl-lipoteichoic acid synthesis (n=24), linked, glucose substituted (EC 2.4.1.52), no gene assigned.
- 24 CDPglycerol + Diglucosyl-1,2 diisoheptadecanoylglycerol -> 24 CMP + Isoheptadecanoyllipoteichoic acid (n=24), linked, unsubstituted in the cytosol. isoheptadecanoyl-lipoteichoic acid synthesis (n=24), linked, unsubstituted (EC 2.7.8.12), no gene assigned.
- 24 UDP-glucose + Isoheptadecanoyllipoteichoic acid (n=24), linked, unsubstituted -> 24 UDP + Isoheptadecanoyllipoteichoic acid (n=24), linked, glucose substituted in the cytosol. isoheptadecanoyl-lipoteichoic acid synthesis (n=24), linked, glucose substituted (EC 2.4.1.52), no gene assigned.
- 24 CDPglycerol + Diglucosyl-1,2 dianteisoheptadecanoylglycerol -> 24 CMP + Anteisoheptadecanoyllipoteichoic acid (n=24), linked, unsubstituted in the cytosol. anteisoheptadecanoyl-lipoteichoic acid synthesis (n=24), linked, unsubstituted (EC 2.7.8.12), no gene assigned.
- 24 UDP-glucose + Anteisoheptadecanoyllipoteichoic acid (n=24), linked, unsubstituted -> 24 UDP + Anteisoheptadecanoyllipoteichoic acid (n=24), linked, glucose substituted in the cytosol. anteisoheptadecanoyl-lipoteichoic acid synthesis (n=24), linked, glucose substituted (EC 2.4.1.52), no gene assigned.
- 24 CDPglycerol + Diglucosyl-1,2 diisotetradecanoylglycerol -> 24 CMP + Isotetradecanoyllipoteichoic acid (n=24), linked, unsubstituted in the cytosol. isotetradecanoyl-lipoteichoic acid synthesis (n=24), linked, unsubstituted (EC 2.7.8.12), no gene assigned.
- 24 UDP-glucose + Isotetradecanoyllipoteichoic acid (n=24), linked, unsubstituted -> 24 UDP + Isotetradecanoyllipoteichoic acid (n=24), linked, glucose substituted in the cytosol. isotetradecanoyl-lipoteichoic acid synthesis (n=24), linked, glucose substituted (EC 2.4.1.52), no gene assigned.
- 24 CDPglycerol + Diglucosyl-1,2 diisopentadecanoylglycerol -> 24 CMP + Isopentadecanoyllipoteichoic acid (n=24), linked, unsubstituted in the cytosol. isopentadecanoyl-lipoteichoic acid synthesis (n=24), linked, unsubstituted (EC 2.7.8.12), no gene assigned.
- 24 UDP-glucose + Isopentadecanoyllipoteichoic acid (n=24), linked, unsubstituted -> 24 UDP + Isopentadecanoyllipoteichoic acid (n=24), linked, glucose substituted in the cytosol. isopentadecanoyl-lipoteichoic acid synthesis (n=24), linked, glucose substituted (EC 2.4.1.52), no gene assigned.
- 24 CDPglycerol + Diglucosyl-1,2 dianteisopentadecanoylglycerol -> 24 CMP + Anteisopentadecanoyllipoteichoic acid (n=24), linked, unsubstituted in the cytosol. anteisopentadecanoyl-lipoteichoic acid synthesis (n=24), linked, unsubstituted (EC 2.7.8.12), no gene assigned.
- 24 UDP-glucose + Anteisopentadecanoyllipoteichoic acid (n=24), linked, unsubstituted -> 24 UDP + Anteisopentadecanoyllipoteichoic acid (n=24), linked, glucose substituted in the cytosol. anteisopentadecanoyl-lipoteichoic acid synthesis (n=24), linked, glucose substituted (EC 2.4.1.52), no gene assigned.
- 24 CDPglycerol + Diglucosyl-1,2 diisohexadecanoylglycerol -> 24 CMP + Isohexadecanoyllipoteichoic acid (n=24), linked, unsubstituted in the cytosol. isohexadecanoyl-lipoteichoic acid synthesis (n=24), linked, unsubstituted (EC 2.7.8.12), no gene assigned.
- 24 UDP-glucose + Isohexadecanoyllipoteichoic acid (n=24), linked, unsubstituted -> 24 UDP + Isohexadecanoyllipoteichoic acid (n=24), linked, glucose substituted in the cytosol. isohexadecanoyl-lipoteichoic acid synthesis (n=24), linked, glucose substituted (EC 2.4.1.52), no gene assigned.
- ATP + CoA + H+ + fa1 -> PPi + AMP + Iso-C14:0 CoA in the cytosol. fatty-acid--CoA ligase (Iso-C14:0) (EC 6.2.1.3), no gene assigned.
- ATP + CoA + H+ + fa4 -> PPi + AMP + Anteiso-C15:0 CoA in the cytosol. fatty-acid--CoA ligase (anteiso-C15:0) (EC 6.2.1.3), no gene assigned.
- ATP + CoA + H+ + fa3 -> PPi + AMP + Iso-C15:0 CoA in the cytosol. fatty-acid--CoA ligase (Iso-C15:0) (EC 6.2.1.3), no gene assigned.
- ATP + CoA + H+ + fa6 -> PPi + AMP + Iso-C16:0 CoA in the cytosol. fatty-acid--CoA ligase (Iso-C16:0) (EC 6.2.1.3), no gene assigned.
- ATP + CoA + H+ + fa12 -> PPi + AMP + Anteiso-C17:0 CoA in the cytosol. fatty-acid--CoA ligase (anteiso-C17:0) (EC 6.2.1.3), no gene assigned.
- ATP + CoA + H+ + fa11 -> PPi + AMP + Iso-C17:0 CoA in the cytosol. fatty-acid--CoA ligase (Iso-C17:0) (EC 6.2.1.3), no gene assigned.
- S-Adenosyl-L-methionine + tRNA uridine -> S-Adenosyl-homocysteine + H+ + tRNA containing thymine in the cytosol. S-Adenosyl-L-methionine:tRNA (uracil-5-)-methyltransferase (EC 2.1.1.35), no gene assigned.
- S-Adenosyl-L-methionine + tRNA guanine -> S-Adenosyl-homocysteine + H+ + tRNA containing N1-methylguanine in the cytosol. S-Adenosyl-L-methionine:tRNA (guanine-N1-)-methyltransferase (EC 2.1.1.31), no gene assigned.
- S-Adenosyl-L-methionine + tRNA guanine -> S-Adenosyl-homocysteine + tRNA containing N7-methylguanine in the cytosol. S-Adenosyl-L-methionine:tRNA (guanine-N7-)-methyltransferase (EC 2.1.1.33), no gene assigned.
- H2O + Penicillin G -> H+ + Benzylpenicilloic acid in the cytosol. rxn11599 (EC 3.5.2.6), no gene assigned.
- NAD + 4-(Phosphonooxy)-threonine <-> NADH + CO2 + 3-Amino-2-oxopropyl phosphate in the cytosol. 4-(phosphonooxy)threonine:NAD oxidoreductase (EC 1.1.1.262), no gene assigned.
- S-Adenosyl-L-methionine + tRNA UpsiC -> S-Adenosyl-homocysteine + H+ + tRNA TpsiC in the cytosol. S-Adenosyl-L-methionine:tRNA (uracil-5-)-methyltransferase (EC 2.1.1.35), no gene assigned.
- Fe2+ + Protoporphyrin <-> Heme + 2 H+ in the cytosol. ferrochelatase, no gene assigned.
- H2O + Crotonyl-CoA <-> 3-Hydroxybutyryl-CoA in the cytosol. 3-Hydroxybutyryl-CoA-hydratase, no gene assigned.
- NAD + 3-Hydroxybutyryl-CoA <-> NADH + H+ + Acetoacetyl-CoA in the cytosol. 3-Hydroxybutyryl-CoA-reductase, no gene assigned.
- L-Proline + Ubiquinone-8 -> H+ + 1-Pyrroline-5-carboxylate + Ubiquinol-8 in the cytosol. proline oxidase (EC 1.5.1.2), no gene assigned.
- 4-Aminobutanal + 1,3-Propanediamine + FADH2 -> H2O + FAD + Spermidine in the cytosol. Spermidine dehydrogenase, no gene assigned.
- 2 Undecaprenyl-diphospho-N-acetylmuramoyl--N-acetylglucosamine-L-ala-D-glu-meso-2-6-diaminopimeloyl-D-ala-D-ala -> 2 H+ + 2 Bactoprenyl diphosphate + two linked disacharide pentapeptide murein units (uncrosslinked, middle of chain) in the cytosol. Peptidoglycan subunit synthesis, no gene assigned.
- ATP + tRNA uridine + C15812 <-> PPi + AMP + C15811 + tRNA containing s2U in the cytosol. [enzyme]-S-sulfanylcysteine:tRNA-uridine sulfurtransferase(ATP-hydrolysing) (EC 2.8.1.4), no gene assigned.
- ATP + Protein tyrosine -> ADP + Protein tyrosine phosphate in the cytosol. ATP:[protein]-L-tyrosine O-phosphotransferase (receptor-type) (EC 2.7.10.1, 2.7.10.2, 2.7.12.1, 2.7.12.2), no gene assigned.
- H2O + Protein tyrosine phosphate -> Phosphate + H+ + Protein tyrosine in the cytosol. Protein-tyrosine-phosphate phosphohydrolase (EC 3.1.3.48), no gene assigned.